Organism: Leptospirillum ferrooxidans C2-3. Proteins placed by automatic annotation (unreviewed entries).

Sub-pathway: L-cysteine from L-serine
Step 1 of 2: serine O-acetyltransferase (EC 2.3.1.30). Genes: LFE_1414 (I0IP98)
  L-serine + acetyl-CoA = O-acetyl-L-serine + CoA [RHEA:24560]

Pathway: L-cysteine biosynthesis (amino-acid biosynthesis) in Leptospirillum ferrooxidans C2-3.
